UDP-α-D-galacturonate biosynthesis II (from D-galacturonate)

Organism: Ananas comosus
Source: PineappleCyc enzyme list, placed on PMN pathways by enzyme name (computationally predicted pathway/genome database)

Identifier: PWY-4
Synonyms: UDP-D-galacturonate biosynthesis (salvage pathway)
Pathway class: UDP-sugar Biosynthesis
Linked pathways: UDP-α-D-galacturonate -> homogalacturonan biosynthesis
Evidence in the reference record: experimental
References: PMID 14479162, 13752745, 14479161

Summary (from the reference record of this pathway):
General Information: Galacturonate (GalA) is a major sugar residue of plant pectic polysaccharides and a minor component of some plant arabinogalactan proteins (Darvill et al., 1980; Yates et al., 1996). GalA is also found in various cell-surface polysaccharides of different Gram negative bacteria (for review see [PMID 15563616]). The existence of GalA is not restricted to Gram-negative bacteria being present in the capsular polysaccharide of the Gram-positive human pathogen type-I Streptococcus pneumoniae, as well as in certain polysaccharides of the Cyanobacterium spp.. The synthesis of GalA-containing polymers requires UDP-α-D-galacturonate (UDP-GalA). The formation of UDP-D-GalA occurs via two routes: a) a salvage pathway leading to the formation of UDP-D-GalA from free galacturonate (this pathway), and b) a de novo synthesis route involving the epimerisation of UDP-D-glucuronate by a UDP-D-glucuronate 4-epimerase (UDP-α-D-galacturonate biosynthesis I (from UDP-D-glucuronate)). In plants, the primary role of the sugar salvage pathways is presumed to be in the recycling of sugars derived from the turnover of macromolecules such as polysaccharides, galactolipids and proteoglycans, which have sugar components. Key Notes on the Enzymes: The galacturonokinase and UDP-D-galacturonate pyrophosphorylase activities characterizing this pathway have been found in plants from extracts of Phaseolus aureus; unfortunately, further enzymatic characterization is not available at this time.

Steps:
1. aldehydo-D-galacturonate <=> D-galactopyranuronate (RXN-14753; spontaneous)
2. D-galactopyranuronate + ATP => H+ + α-D-galacturonate 1-phosphate + ADP (EC 2.7.1.44; GALACTURONOKINASE-RXN)
   enzyme: D-galacturonokinase, encoded by Aco027992, Aco006556
3. H+ + α-D-galacturonate 1-phosphate + UTP => UDP-α-D-galacturonate + diphosphate (RXN-3)
   no enzyme is linked to this step in the database

Genes (2): Aco027992, Aco006556
